Organism: Citrus clementina
Source: MapMan bin assignment (PLAZA 5.0)

Genes assigned to this bin (1):
- LOC18033344 (DEAD-box ATP-dependent RNA helicase 36)

MapMan bin: Protein biosynthesis > ribosome biogenesis > small ribosomal subunit (SSU) > SSU processome > pre-40S ribosomal subunit nuclear assembly > assembly factor (SWA3/RH36)
Identifier: 17.1.3.2.1.14
Parent bin: Protein biosynthesis > ribosome biogenesis > small ribosomal subunit (SSU) > SSU processome > pre-40S ribosomal subunit nuclear assembly
